(R)-pantothenate biosynthesis in Gelidibacter gilvus

Class: Cofactor biosynthesis. Proteins placed by automatic annotation (unreviewed entries).

Sub-pathway: (R)-pantoate from 3-methyl-2-oxobutanoate
Step 1 of 2: 3-methyl-2-oxobutanoate hydroxymethyltransferase (EC 2.1.2.11). Genes: panB (ESZ48_18945, A0A4Q0XB61)
  (6R)-5,10-methylene-5,6,7,8-tetrahydrofolate + 3-methyl-2-oxobutanoate + H2O = 2-dehydropantoate + (6S)-5,6,7,8-tetrahydrofolate [RHEA:11824]

Sub-pathway: beta-alanine from L-aspartate
Step 1 of 1: aspartate 1-decarboxylase (EC 4.1.1.11). Genes: panD (ESZ48_03310, A0A4Q0XLE9)
  L-aspartate + H(+) = beta-alanine + CO2 [RHEA:19497]

Sub-pathway: (R)-pantothenate from (R)-pantoate and beta-alanine
Step 1 of 1: pantoate--beta-alanine ligase (AMP-forming) (EC 6.3.2.1). Genes: panC (ESZ48_03305, A0A4Q0XL13)
  (R)-pantoate + beta-alanine + ATP = (R)-pantothenate + AMP + diphosphate + H(+) [RHEA:10912]
